A KEGG organism pathway
Organism: Propionibacterium freudenreichii subsp. shermanii CIRM-BIA1 (Prokaryotes > Bacteria > Actinomycetota > Propionibacterium)
Derived from the reference map by orthology, which does not show that the pathway is active here.

Genes
- PFREUD_08060: long-chain fatty-acid CoA ligase (AMP-binding enzyme) (long-chain-fatty-acid---CoA ligase) [K01897; EC 6.2.1.3]
- PPA2234 (PFREUD_23000): Putative long-chain-fatty-acid--CoA ligase/synthetase [K01897; EC 6.2.1.3]
- PFREUD_09830: NUDIX protein [K03426; EC 3.6.1.22]
- PFREUD_16670: alkylglycerone-phosphate synthase (FAD linked oxidase-like protein) [K00803; EC 2.5.1.26]
- icd (PFREUD_06870): Putative isocitrate/isopropylmalate dehydrogenase [K00031; EC 1.1.1.42]
- katA (PFREUD_23800): Catalase [K03781; EC 1.11.1.6]
- sodA (PFREUD_06110): Iron/Manganese superoxide dismutase (Superoxide dismutase [Mn/Fe]) (SODM) [K04564; EC 1.15.1.1]

The pathway described above: Peroxisome - Propionibacterium freudenreichii subsp. shermanii CIRM-BIA1
KEGG pathway pfr04146
Class: Cellular Processes > Transport and catabolism
